Pyridoxine 5'-phosphate biosynthesis in Eurypyga helias

Class: Cofactor biosynthesis. Proteins placed by automatic annotation (unreviewed entries).

Sub-pathway: pyridoxine 5'-phosphate from D-erythrose 4-phosphate
Step 3 of 5: phosphoserine transaminase (EC 2.6.1.52). Genes: N326_03972 (A0A093IXC9)
  O-phospho-L-serine + 2-oxoglutarate = 3-phosphooxypyruvate + L-glutamate [RHEA:14329]
